Gluconeogenesis in Paraglaciecola polaris LMG 21857

Class: Carbohydrate biosynthesis. Proteins placed by automatic annotation (unreviewed entries).

Member: pyruvate, water dikinase (EC 2.7.9.2). Genes: ppsA (GPLA_3796, K6ZF47)
  pyruvate + ATP + H2O = phosphoenolpyruvate + AMP + phosphate + 2 H(+) [RHEA:11364]
Member: glucose-6-phosphate isomerase (EC 5.3.1.9). Genes: pgi (GPLA_3545, K7A0F0)
  alpha-D-glucose 6-phosphate = beta-D-fructose 6-phosphate [RHEA:11816]
Member: triose-phosphate isomerase (EC 5.3.1.1). Genes: tpiA (GPLA_0580, K6Z5L4)
  D-glyceraldehyde 3-phosphate = dihydroxyacetone phosphate [RHEA:18585]
Member: phosphoenolpyruvate carboxykinase (ATP) (EC 4.1.1.49). Genes: pckA (GPLA_0093, K6YE45)
  oxaloacetate + ATP = phosphoenolpyruvate + ADP + CO2 [RHEA:18617]
